Chromatin organisation > nucleosome remodeling > SWI/SNF chromatin remodeling complexes > BAF-type modules > component BRD
Lonicera japonica, MapMan bin assignment (PLAZA 5.0)

Identifier: 12.4.1.2.2
Parent bin: Chromatin organisation > nucleosome remodeling > SWI/SNF chromatin remodeling complexes > BAF-type modules

Genes assigned to this bin (4):
Lj4C807T5, Lj4C8G3, Lj5A172T83, Lj8A170G78
